Pathway: Other glycan degradation - Cimex lectularius (bed bug)
KEGG pathway clec00511
Organism: Cimex lectularius (bed bug) (Eukaryotes > Animals > Insects > other Insecta)
Genes are placed on KEGG's reference pathway by orthology. The organism may not use every step.
Class: Metabolism > Glycan biosynthesis and metabolism

Genes
* 112127636: beta-galactosidase isoform X1 [K12309; EC 3.2.1.23]
* Hexo1 (106668913): chitooligosaccharidolytic beta-N-acetylglucosaminidase isoform X1 [K12373; EC 3.2.1.52]
* Hexo2 (106663186): chitooligosaccharidolytic beta-N-acetylglucosaminidase [K12373; EC 3.2.1.52]
* 106670597: hexosaminidase D-like [K14459; EC 3.2.1.52]
* 106670400: hexosaminidase D-like isoform X2 [K14459; EC 3.2.1.52]
* 106667165: hexosaminidase D-like isoform X2 [K14459; EC 3.2.1.52]
* 106661185: hexosaminidase D-like [K14459; EC 3.2.1.52]
* 106662341: hexosaminidase D-like isoform X1 [K14459; EC 3.2.1.52]
* alpha-Man-IIb (106671911): alpha-mannosidase 2 [K01191; EC 3.2.1.24]
* 106673995: lysosomal alpha-mannosidase-like [K12311; EC 3.2.1.24]
* 106673996: lysosomal alpha-mannosidase-like [K12311; EC 3.2.1.24]
* 106665323: lysosomal alpha-mannosidase-like isoform X1 [K12311; EC 3.2.1.24]
* beta-Man (106661728): beta-mannosidase isoform X1 [K01192; EC 3.2.1.25]
* 106673947: cytosolic endo-beta-N-acetylglucosaminidase-like [K01227; EC 3.2.1.96]
* 106664358: cytosolic endo-beta-N-acetylglucosaminidase-like isoform X1 [K01227; EC 3.2.1.96]
* Fuca (106673232): alpha-L-fucosidase [K01206; EC 3.2.1.51]
* 106664758: N(4)-(Beta-N-acetylglucosaminyl)-L-asparaginase isoform X1 [K01444; EC 3.5.1.26]
* 106670024: glucosylceramidase-like [K01201; EC 3.2.1.45]
* 106661153: non-lysosomal glucosylceramidase isoform X1 [K17108; EC 3.2.1.45]
